Pathway: Pyrimidine metabolism - Pseudoalteromonas xiamenensis
KEGG pathway pxi00240
Organism: Pseudoalteromonas xiamenensis (Prokaryotes > Bacteria > other Gammaproteobacteria > Pseudoalteromonas)
Derived from the reference map by orthology, which does not show that the pathway is active here.
Class: Metabolism > Nucleotide metabolism

Deoxyribonucleotide biosynthesis, ADP/GDP/CDP/UDP => dATP/dGTP/dCTP/dUTP (module M00053, complete in this genome)
1) ADP => dADP. dADP + Thioredoxin disulfide + H2O <=> Thioredoxin + ADP (R02017, EC 1.17.4.1). Catalysed by ribonucleoside-diphosphate reductase alpha chain: nrdA (J5O05_00790); ribonucleoside-diphosphate reductase beta chain: nrdB (J5O05_00785).
2) dADP => dATP. ATP + dADP <=> ADP + dATP (R01137, EC 2.7.4.6). Catalysed by nucleoside-diphosphate kinase: ndk (J5O05_06900).
3) New starting compound: GDP => dGDP. dGDP + Thioredoxin disulfide + H2O <=> GDP + Thioredoxin (R02019, EC 1.17.4.1). Catalysed by ribonucleoside-diphosphate reductase alpha chain: nrdA; ribonucleoside-diphosphate reductase beta chain: nrdB.
4) dGDP => dGTP. ATP + dGDP <=> ADP + dGTP (R01857, EC 2.7.4.6). Catalysed by nucleoside-diphosphate kinase: ndk.
5) New starting compound: CDP => dCDP. dCDP + Thioredoxin disulfide + H2O <=> Thioredoxin + CDP (R02024, EC 1.17.4.1). Catalysed by ribonucleoside-diphosphate reductase alpha chain: nrdA; ribonucleoside-diphosphate reductase beta chain: nrdB.
6) dCDP <=> dCTP. ATP + dCDP <=> ADP + dCTP (R02326, EC 2.7.4.6). Catalysed by nucleoside-diphosphate kinase: ndk.
7) New starting compound: UDP => dUDP. dUDP + Thioredoxin disulfide + H2O <=> Thioredoxin + UDP (R02018, EC 1.17.4.1). Catalysed by ribonucleoside-diphosphate reductase alpha chain: nrdA; ribonucleoside-diphosphate reductase beta chain: nrdB.
8) dUDP <=> dUTP. ATP + dUDP <=> ADP + dUTP (R02331, EC 2.7.4.6). Catalysed by nucleoside-diphosphate kinase: ndk.

De novo pyrimidine biosynthesis, glutamine (+ PRPP) => UMP (module M00051, partly present)
1) L-Glutamine => Carbamoyl phosphate. 2 ATP + L-Glutamine + HCO3- + H2O <=> 2 ADP + Orthophosphate + L-Glutamate + Carbamoyl phosphate (R00575, EC 6.3.5.5). Catalysed by carbamoyl-phosphate synthase large subunit: carB (J5O05_02595); carbamoyl-phosphate synthase small subunit: carA (J5O05_02590).
2) Carbamoyl phosphate => N-Carbamoyl-L-aspartate. Carbamoyl phosphate + L-Aspartate <=> Orthophosphate + N-Carbamoyl-L-aspartate (R01397, EC 2.1.3.2). Catalysed by aspartate carbamoyltransferase catalytic subunit: J5O05_13055.
3) N-Carbamoyl-L-aspartate <=> (S)-Dihydroorotate. (S)-Dihydroorotate + H2O <=> N-Carbamoyl-L-aspartate (R01993, EC 3.5.2.3). Catalysed by dihydroorotase: pyrC (J5O05_16545).
4) (S)-Dihydroorotate <=> Orotate. (S)-Dihydroorotate + Quinone <=> Orotate + Hydroquinone (R01868, EC 1.3.5.2). Catalysed by dihydroorotate dehydrogenase: pyrD (J5O05_00475).
5) Orotate + 5-Phospho-alpha-D-ribose 1-diphosphate <=> Orotidine 5'-phosphate. Orotidine 5'-phosphate + Diphosphate <=> Orotate + 5-Phospho-alpha-D-ribose 1-diphosphate (R01870, EC 2.4.2.10). Catalysed by orotate phosphoribosyltransferase: pyrE (J5O05_12545).
6) Orotidine 5'-phosphate => UMP. Orotidine 5'-phosphate <=> UMP + CO2 (R00965, EC 4.1.1.23). Catalysed by orotidine-5'-phosphate decarboxylase: pyrF (J5O05_00845).

Pyrimidine deoxyribonucleotide biosynthesis, UDP => dTTP (module M00938, partly present)
1) UDP => dUDP. Reaction R02018 (nrdA, nrdB), as in step 7 of module M00053.
2) dUDP <=> dUTP. Reaction R02331 (ndk), as in step 8 of module M00053.
3) dUTP => dUMP. Reaction R02100. No gene is listed for this step.
4) dUMP => dTMP. Reaction R02101 or R06613. No gene is listed for this step.
5) dTMP => dTDP. ATP + dTMP <=> ADP + dTDP (R02094, EC 2.7.4.9). Catalysed by dTMP kinase: J5O05_02240.
6) dTDP <=> dTTP. ATP + dTDP <=> ADP + dTTP (R02093, EC 2.7.4.6). Catalysed by nucleoside-diphosphate kinase: ndk.

Pyrimidine ribonucleotide biosynthesis, UMP => UDP/UTP,CDP/CTP (module M00052, partly present)
1) UMP <=> UDP. ATP + UMP <=> ADP + UDP (R00158, EC 2.7.4.22). Catalysed by uridylate kinase: pyrH (J5O05_15450).
2) UDP <=> UTP. ATP + UDP <=> ADP + UTP (R00156, EC 2.7.4.6). Catalysed by nucleoside-diphosphate kinase: ndk.
3) UTP => CTP. Reaction R00571 or R00573. No gene is listed for this step.
4) CTP <=> CDP. ATP + CDP <=> ADP + CTP (R00570, EC 2.7.4.6). Catalysed by nucleoside-diphosphate kinase: ndk.

Further reactions
* UMP => Uridine. UMP + H2O <=> Uridine + Orthophosphate (R00963, EC 3.1.3.5). Catalysed by 5'/3'-nucleotidase: surE (J5O05_12610); 5'-nucleotidase / UDP-sugar diphosphatase: J5O05_19875.
* Uridine => UMP. ATP + Uridine <=> ADP + UMP (R00964, EC 2.7.1.48). Catalysed by uridine kinase: udk (J5O05_18190).
* UMP => Uracil. UMP + H2O <=> Uracil + D-Ribose 5-phosphate (R12955, EC 3.2.2.10). Catalysed by pyrimidine/purine-5'-nucleotide nucleosidase: J5O05_20235.
* Uridine => UMP. UTP + Uridine <=> UDP + UMP (R00967). Catalysed by uridine kinase: udk.
* Uridine => UMP. GTP + Uridine <=> GDP + UMP (R00968, EC 2.7.1.48). Catalysed by uridine kinase: udk.
* Uridine => UMP. ITP + Uridine <=> IDP + UMP (R00970). Catalysed by uridine kinase: udk.
* Uridine <=> Uracil. Uridine + Orthophosphate <=> Uracil + alpha-D-Ribose 1-phosphate (R01876, EC 2.4.2.3). Catalysed by uridine phosphorylase: udp (J5O05_19785).
* Uridine => UMP. dGTP + Uridine <=> dGDP + UMP (R01880). Catalysed by uridine kinase: udk.
* Uridine => UMP. dTTP + Uridine <=> dTDP + UMP (R02097). Catalysed by uridine kinase: udk.
* Uridine => UMP. dCTP + Uridine <=> dCDP + UMP (R02327). Catalysed by uridine kinase: udk.
* Uridine => UMP. dUTP + Uridine <=> dUDP + UMP (R02332). Catalysed by uridine kinase: udk.
* dUMP => dUDP. ATP + dUMP <=> ADP + dUDP (R02098, EC 2.7.4.9). Catalysed by dTMP kinase: J5O05_02240.
* dUMP => Deoxyuridine. dUMP + H2O <=> Deoxyuridine + Orthophosphate (R02102, EC 3.1.3.5). Catalysed by 5'/3'-nucleotidase: surE; 5'-nucleotidase / UDP-sugar diphosphatase: J5O05_19875.
* Deoxyuridine => dUMP. ATP + Deoxyuridine <=> ADP + dUMP (R02099, EC 2.7.1.21). Catalysed by thymidine kinase: J5O05_19590.
* Deoxyuridine <=> Uracil. Deoxyuridine + Orthophosphate <=> Uracil + 2-Deoxy-D-ribose 1-phosphate (R02484, EC 2.4.2.3). Catalysed by uridine phosphorylase: udp.
* dTMP => Thymidine. dTMP + H2O <=> Thymidine + Orthophosphate (R01569, EC 3.1.3.5). Catalysed by 5'/3'-nucleotidase: surE; 5'-nucleotidase / UDP-sugar diphosphatase: J5O05_19875.
* Thymidine => dTMP. ATP + Thymidine <=> ADP + dTMP (R01567, EC 2.7.1.21). Catalysed by thymidine kinase: J5O05_19590.
* dTMP => Thymine. dTMP + H2O <=> Thymine + 2-Deoxy-D-ribose 1-phosphate (R12956, EC 3.2.2.10). Catalysed by pyrimidine/purine-5'-nucleotide nucleosidase: J5O05_20235.
* dTTP => dTMP. dTTP + H2O <=> dTMP + Diphosphate (R11323, EC 3.6.1.9, 3.6.1.-). Catalysed by nucleoside triphosphate diphosphatase: mazG (J5O05_14165); nucleoside triphosphate pyrophosphatase: maf (J5O05_07730).
* UTP => UMP. UTP + H2O <=> UMP + Diphosphate (R00662, EC 3.6.1.9, 3.6.1.-). Catalysed by nucleoside triphosphate diphosphatase: mazG; nucleoside triphosphate pyrophosphatase: maf; UTP pyrophosphatase: J5O05_02935.
* CTP => CMP. CTP + H2O <=> CMP + Diphosphate (R00515, EC 3.6.1.9, 3.6.1.-). Catalysed by nucleoside triphosphate diphosphatase: mazG; nucleoside triphosphate pyrophosphatase: maf.
* CMP => Cytosine. CMP + H2O <=> Cytosine + D-Ribose 5-phosphate (R00510, EC 3.2.2.10). Catalysed by pyrimidine/purine-5'-nucleotide nucleosidase: J5O05_20235.
* Cytosine => Uracil. Cytosine + H2O <=> Uracil + Ammonia (R00974, EC 3.5.4.1). Catalysed by cytosine/creatinine deaminase: J5O05_01720.
* Cytidine => CMP. ATP + Cytidine <=> ADP + CMP (R00513, EC 2.7.1.48). Catalysed by uridine kinase: udk.
* CMP => Cytidine. CMP + H2O <=> Cytidine + Orthophosphate (R00511, EC 3.1.3.5). Catalysed by 5'/3'-nucleotidase: surE; 5'-nucleotidase / UDP-sugar diphosphatase: J5O05_19875.
* Cytidine => CMP. UTP + Cytidine <=> UDP + CMP (R00516). Catalysed by uridine kinase: udk.
* CMP <=> CDP. ATP + CMP <=> ADP + CDP (R00512, EC 2.7.4.25). Catalysed by CMP/dCMP kinase: cmk (J5O05_00820).
* dCMP => Deoxycytidine. dCMP + H2O <=> Deoxycytidine + Orthophosphate (R01664, EC 3.1.3.5). Catalysed by 5'/3'-nucleotidase: surE; 5'-nucleotidase / UDP-sugar diphosphatase: J5O05_19875.
* dCMP <=> dCDP. ATP + dCMP <=> ADP + dCDP (R01665, EC 2.7.4.25). Catalysed by CMP/dCMP kinase: cmk.
* 2'-Deoxy-5-hydroxymethylcytidine-5'-diphosphate => 2'-Deoxy-5-hydroxymethylcytidine-5'-triphosphate. 2'-Deoxy-5-hydroxymethylcytidine-5'-diphosphate + ATP <=> 2'-Deoxy-5-hydroxymethylcytidine-5'-triphosphate + ADP (R00139, EC 2.7.4.6). Catalysed by nucleoside-diphosphate kinase: ndk.
* Deoxycytidine => Deoxyuridine. Deoxycytidine + H2O <=> Deoxyuridine + Ammonia (R02485, EC 3.5.4.5). Catalysed by cytidine deaminase: cdd (J5O05_19780).
* dCTP => dUTP. dCTP + H2O <=> dUTP + Ammonia (R02325, EC 3.5.4.13). Catalysed by dCTP deaminase: dcd (J5O05_02120).
* Cytidine => CMP. GTP + Cytidine <=> GDP + CMP (R00517, EC 2.7.1.48). Catalysed by uridine kinase: udk.
* Cytidine => CMP. dATP + Cytidine <=> dADP + CMP (R01548). Catalysed by uridine kinase: udk.
* Cytidine => Uridine. Cytidine + H2O <=> Uridine + Ammonia (R01878, EC 3.5.4.5). Catalysed by cytidine deaminase: cdd.
* Cytidine => CMP. dGTP + Cytidine <=> dGDP + CMP (R02091). Catalysed by uridine kinase: udk.
* Cytidine => CMP. dCTP + Cytidine <=> dCDP + CMP (R02371). Catalysed by uridine kinase: udk.
* Cytidine => CMP. dUTP + Cytidine <=> dUDP + CMP (R02372). Catalysed by uridine kinase: udk.
* 5-Methylcytosine => Thymine. 5-Methylcytosine + H2O <=> Thymine + Ammonia (R01411, EC 3.5.4.1). Catalysed by cytosine/creatinine deaminase: J5O05_01720.
* 3'-UMP => Uridine. 3'-UMP + H2O <=> Uridine + Orthophosphate (R01877, EC 3.1.3.6). Catalysed by 5'/3'-nucleotidase: surE.
* 3'-CMP => Cytidine. 3'-CMP + H2O <=> Cytidine + Orthophosphate (R02370, EC 3.1.3.6). Catalysed by 5'/3'-nucleotidase: surE.

Modules complete in this genome
* Deoxyribonucleotide biosynthesis, ADP/GDP/CDP/UDP => dATP/dGTP/dCTP/dUTP (M00053)
